Organism: Bos indicus. Proteins placed by automatic annotation (unreviewed entries).

Member. Genes: INPP4B (A0A6P5D455)
  1D-myo-inositol 3,4-bisphosphate + H2O = 1D-myo-inositol 3-phosphate + phosphate [RHEA:43388]

Pathway: phosphatidylinositol signaling pathway (signal transduction) in Bos indicus.
